Organism: Parerythrobacter jejuensis. Proteins placed by automatic annotation (unreviewed entries).

Sub-pathway: phenylpyruvate from prephenate
Step 1 of 1: prephenate dehydratase (EC 4.2.1.51). Genes: GRI94_01230 (A0A845ALZ7)
  prephenate + H(+) = 3-phenylpyruvate + CO2 + H2O [RHEA:21648]

Pathway: L-phenylalanine biosynthesis (amino-acid biosynthesis) in Parerythrobacter jejuensis.
